Nucleotide excision repair - Eubacterium sulci
KEGG pathway euu03420
Organism: Eubacterium sulci (Prokaryotes > Bacteria > Clostridia > unclassified Anaerovoracaceae)
The steps and any description are KEGG's general ones. This genome's genes are matched to them by orthology.
Class: Genetic Information Processing > Replication and repair

Nucleotide excision repair (NER) is a mechanism to recognize and repair bulky DNA damage caused by compounds, environmental carcinogens, and exposure to UV-light. In humans hereditary defects in the NER pathway are linked to at least three diseases: xeroderma pigmentosum (XP), Cockayne syndrome (CS), and trichothiodystrophy (TTD). The repair of damaged DNA involves at least 30 polypeptides within two different sub-pathways of NER known as transcription-coupled repair (TCR-NER) and global genome repair (GGR-NER). TCR refers to the expedited repair of lesions located in the actively transcribed strand of genes by RNA polymerase II (RNAP II). In GGR-NER the first step of damage recognition involves XPC-hHR23B complex together with XPE complex (in prokaryotes, uvrAB complex). The following steps of GGR-NER and TCR-NER are similar.

## Genes
ADJ67_05335: hypothetical protein [K03723; EC 5.6.2.4]
ADJ67_01095: excinuclease ABC subunit A [K03701]
ADJ67_01090: excinuclease ABC subunit B [K03702]
ADJ67_02345: excinuclease ABC subunit C [K03703]
ADJ67_01480: ATP-binding protein [K03657; EC 5.6.2.4]
ADJ67_01485: DNA ligase [K01972; EC 6.5.1.2]
